Tetrahydrofolate interconversion in secondary endosymbiont of Ctenarytaina eucalypti

Class: One-carbon metabolism. Proteins placed by automatic annotation (unreviewed entries).

Member: glycine hydroxymethyltransferase (EC 2.1.2.1). Genes: glyA (A359_05390, J3VSL7)
  (6R)-5,10-methylene-5,6,7,8-tetrahydrofolate + glycine + H2O = (6S)-5,6,7,8-tetrahydrofolate + L-serine [RHEA:15481]
Member: methenyltetrahydrofolate cyclohydrolase (EC 3.5.4.9); methylenetetrahydrofolate dehydrogenase (NADP(+)) (EC 1.5.1.5). Genes: folD (A359_06250, J3VST2)
  (6R)-5,10-methenyltetrahydrofolate + H2O = (6R)-10-formyltetrahydrofolate + H(+) [RHEA:23700]
  (6R)-5,10-methylene-5,6,7,8-tetrahydrofolate + NADP(+) = (6R)-5,10-methenyltetrahydrofolate + NADPH [RHEA:22812]
